Protoheme biosynthesis in Panicum hallii var. hallii

Class: Porphyrin-containing compound metabolism. Proteins placed by automatic annotation (unreviewed entries).

Sub-pathway: protoheme from protoporphyrin-IX
Step 1 of 1: protoporphyrin ferrochelatase (EC 4.98.1.1). Genes: GQ55_2G205200 (A0A2T7EQS8), GQ55_1G264700 (A0A2T7F7R0)
  heme b + 2 H(+) = protoporphyrin IX + Fe(2+) [RHEA:22584]
